tRNA modification in Desulfosporosinus orientis DSM 765

Genome GCF_000235605.1 (Clostridia); 38 of 67 orthologous groups present.

- DusA, tRNA-dihydrouridine synthase (COG0042; EC 1.3.1.91): DESOR_RS00450 (WP_014182680.1, 321 aa)
- MiaA, tRNA A37 N6-isopentenylltransferase MiaA (COG0324; EC 2.5.1.75): DESOR_RS15480 (WP_014185516.1, 313 aa)
- MiaB, tRNA A37 methylthiotransferase MiaB (COG0621; EC 2.8.4.3): DESOR_RS15510 (WP_014185522.1, 443 aa), DESOR_RS16820 (WP_014185785.1, 443 aa), DESOR_RS24075 (WP_014187201.1, 436 aa)
- TsaB, tRNA A37 threonylcarbamoyladenosine modification protein TsaB (COG1214): DESOR_RS03195 (WP_014183173.1, 240 aa)
- TsaC, tRNA A37 threonylcarbamoyladenosine synthetase subunit TsaC/SUA5/YrdC (COG0009; EC 2.7.7.87): DESOR_RS26650 (WP_014187712.1, 348 aa)
- TsaD, tRNA A37 threonylcarbamoyltransferase TsaD (COG0533; EC 2.3.1.234): DESOR_RS03205 (WP_014183175.1, 342 aa)
- TsaE, tRNA A37 threonylcarbamoyladenosine biosynthesis protein TsaE (COG0802): DESOR_RS03190 (WP_014183172.1, 160 aa)
- TcdA, tRNA A37 threonylcarbamoyladenosine dehydratase (COG1179): DESOR_RS25805 (WP_014187543.1, 254 aa)
- Trm11, tRNA G10 N-methylase Trm11 (COG1041; EC 2.1.1.214): DESOR_RS10835 (WP_014184640.1, 243 aa)
- TrmB, tRNA G46 N7-methylase TrmB (COG0220; EC 2.1.1.33): DESOR_RS21600 (WP_014186720.1, 221 aa)
- TrmD, tRNA G37 N-methylase TrmD (COG0336; EC 2.1.1.228): DESOR_RS22500 (WP_014186898.1, 269 aa)
- MnmA, tRNA U34 2-thiouridine synthase MnmA/TrmU, contains the PP-loop ATPase domain (COG0482; EC 2.8.1.13): DESOR_RS04740 (WP_014183467.1, 369 aa)
- MnmE, tRNA U34 5-carboxymethylaminomethyl modifying GTPase MnmE/TrmE (COG0486): DESOR_RS27120 (WP_014187799.1, 454 aa)
- MnmG, tRNA U34 5-carboxymethylaminomethyl modifying enzyme MnmG/GidA (COG0445): DESOR_RS27115 (WP_014187798.1, 633 aa)
- PcnB, tRNA nucleotidyltransferase/poly(A) polymerase (COG0617; EC 2.7.7.72): DESOR_RS05305 (WP_014183581.1, 849 aa), DESOR_RS17550 (WP_014185925.1, 558 aa), DESOR_RS19660 (WP_014186341.1, 206 aa), DESOR_RS20845 (WP_042331488.1, 82 aa)
- QueA, S-adenosylmethionine:tRNA-ribosyltransferase-isomerase (queuine synthetase) (COG0809; EC 2.4.99.17): DESOR_RS04535 (WP_014183426.1, 340 aa)
- QueC, 7-cyano-7-deazaguanine synthase (queuosine biosynthesis) (COG0603; EC 6.3.4.20): DESOR_RS16135 (WP_014185647.1, 230 aa)
- QueD, 6-pyruvoyl-tetrahydropterin synthase (COG0720; EC 4.1.2.50): DESOR_RS16140 (WP_014185648.1, 125 aa)
- QueE, 7-carboxy-7-deazaguanine synthase NrdG/QueE (COG0602; EC:4.3.99.3): DESOR_RS16125 (WP_014185645.1, 243 aa)
- QueG, Epoxyqueuosine reductase QueG (queuosine biosynthesis) (COG1600; EC 1.17.99.6): DESOR_RS09125 (WP_014184314.1, 342 aa), DESOR_RS17540 (WP_014185923.1, 346 aa), DESOR_RS18470 (WP_014186102.1, 454 aa), DESOR_RS18550 (WP_014186116.1, 188 aa), DESOR_RS19530 (WP_014186315.1, 244 aa)
- SelU, tRNA 2-selenouridine synthase SelU, contains rhodanese domain (COG2603; EC 2.5.1.-): DESOR_RS16855 (WP_014185791.1, 355 aa)
- SpoU, tRNA G18 (ribose-2'-O)-methylase SpoU (COG0566; EC 2.1.1.34): DESOR_RS00715 (WP_014182702.1, 264 aa), DESOR_RS01115 (WP_042331786.1, 246 aa)
- TadA, tRNA(Arg) A34 adenosine deaminase TadA (COG0590; EC 3.5.4.33): DESOR_RS00065 (WP_014182605.1, 148 aa)
- RluF, tRNA(Tyr)-35 pseudouridylate synthase RluF (COG1187): DESOR_RS05370 (WP_014183595.1, 255 aa)
- Tgt, Queuine/archaeosine tRNA-ribosyltransferase (COG0343; EC 2.4.2.29): DESOR_RS04540 (WP_042330802.1, 383 aa)
- TilS, tRNA(Ile)-lysidine synthase TilS/MesJ or tRNA-C32 2-thiocytidine synthase TtcA (COG0037; EC 6.3.4.19;EC 2.8.1.-): DESOR_RS00360 (WP_014182662.1, 470 aa)
- Trm4, tRNA-C34 or C48 C5-methylase Trm4/Trm9 (COG0144; EC:2.1.1.229;EC 2.1.1.-): DESOR_RS22735 (WP_014186944.1, 452 aa)
- TrmA, tRNA/tmRNA/rRNA uracil-C5-methylase, TrmA/RlmC/RlmD family (COG2265; EC 2.1.1.35;EC 2.1.1.189;EC 2.1.1.190): DESOR_RS18660 (WP_014186137.1, 451 aa)
- TrmFO, Folate-dependent tRNA-U54 methylase TrmFO/GidA (COG1206; EC 2.1.1.74): DESOR_RS22335 (WP_042332645.1, 442 aa)
- CmoM, tRNA-U34 5-carboxymethoxyuridine methylase CmoM (COG2227; EC:2.1.1.-): DESOR_RS01740 (WP_014182890.1, 194 aa), DESOR_RS13220 (WP_014185090.1, 246 aa), DESOR_RS16030 (WP_014185628.1, 240 aa), DESOR_RS17655 (WP_014185947.1, 206 aa), DESOR_RS20750 (WP_014186558.1, 224 aa), DESOR_RS28100 (WP_014185235.1, 199 aa)
- TapT, tRNA-U47 aminocarboxypropyltransferase TapT (COG1187; EC:2.5.1.25): DESOR_RS05370 (WP_014183595.1, 255 aa)
- TrmK, tRNA-A22 N1-methylase (COG2384; EC 2.1.1.217): DESOR_RS23715 (WP_014187137.1, 270 aa)
- TrmL, tRNA(Leu) C34 or U34 (ribose-2'-O)-methylase TrmL, contains SPOUT domain (COG0219; EC 2.1.1.207): DESOR_RS17510 (WP_042332435.1, 148 aa)
- TrmO, tRNA (Thr-GGU) A37 N6-methylase (COG1720; EC 2.1.1.-): DESOR_RS13115 (WP_014185070.1, 158 aa)
- TrmR, tRNA 5-hydroxyU34 O-methylase TrmR/YrrM (COG4122; EC 2.1.1.-): DESOR_RS25290 (WP_014187442.1, 215 aa)
- Trm14, tRNA-G6 N2-methylase Trm14 (COG0116; EC 2.1.1.256): DESOR_RS15990 (WP_014185618.1, 380 aa)
- TruA, tRNA-U38,U39,U40 pseudouridine synthase TruA (COG0101; EC 5.4.99.12): DESOR_RS01360 (WP_014182819.1, 262 aa)
- TruB, tRNA-U55 pseudouridine synthase TruB (COG0130; EC 5.4.99.25): DESOR_RS22170 (WP_014186832.1, 294 aa)
Not found in this genome: MiaE (COG4445), Bud32 (COG3642), Pcc1 (COG2892), MnmC (COG4121), QueFC (COG0780), CCA1 (COG1746), Cgi121 (COG1617), Gcd14 (COG2519), Pus10 (COG1258), SEN2 (COG1676), Tan1 (COG1818), Thg1 (COG4021), TiaS (COG1571), TmcA (COG1444), TmcAL (COG1323), Trl1 (COG5324), Trm5 (COG2520), Trm7 (COG0293), TrmJ (COG0565), Dcm (COG0270), CmoB (COG0500), TrmN6 (COG4123), TrmY (COG1901), Trm1 (COG1867), Trm10 (COG2419), TruD (COG0585), Tyw1 (COG0731), Tyw3 (COG1590),  (COG2117)
